Galactose metabolism - Synechocystis sp. PCC 6803
KEGG pathway syz00052
Organism: Synechocystis sp. PCC 6803 (Prokaryotes > Bacteria > Cyanobacteriota > Synechocystis)
The steps and any description are KEGG's general ones. This genome's genes are matched to them by orthology.
Class: Metabolism > Carbohydrate metabolism

[Reactions]
  UDP-alpha-D-galactose <=> UDP-glucose. UDP-glucose <=> UDP-alpha-D-galactose (R00291, EC 5.1.3.2). Catalysed by UDP-glucose 4-epimerase: galE (MYO_113870), galE (MYO_13470).
  D-Tagatose 6-phosphate <=> D-Tagatose 1,6-bisphosphate. D-Tagatose 6-phosphate + ATP <=> D-Tagatose 1,6-bisphosphate + ADP (R03236, EC 2.7.1.11). Catalysed by ATP-dependent phosphofructokinase / diphosphate-dependent phosphofructokinase: pfkA (MYO_12710), pfkA (MYO_128330).
  alpha-D-Glucose <=> alpha-D-Glucose 6-phosphate. ATP + alpha-D-Glucose <=> ADP + alpha-D-Glucose 6-phosphate (R01786, EC 2.7.1.2). Catalysed by glucokinase: glk (MYO_126740); glucokinase: xylR (MYO_120880).
  D-Glucose 1-phosphate <=> UDP-glucose. UTP + D-Glucose 1-phosphate <=> Diphosphate + UDP-glucose (R00289, EC 2.7.7.9). Catalysed by UTP---glucose-1-phosphate uridylyltransferase: MYO_118220.
  D-Glucose 1-phosphate <=> alpha-D-Glucose 6-phosphate (R00959, EC 5.4.2.2). Catalysed by phosphoglucomutase: pgm (MYO_130890).
